A KEGG organism pathway
Organism: Streptomyces tabacisoli (Prokaryotes > Bacteria > Actinomycetota > Streptomyces)
Derived from the reference map by orthology, which does not show that the pathway is active here.
Only part of this genome's gene assignments is listed here.

Reactions:
  dTDP-glucose => dTDP-4-oxo-6-deoxy-D-glucose. dTDP-glucose <=> dTDP-4-oxo-6-deoxy-D-glucose + H2O (R06513, EC 4.2.1.46). Catalysed by dTDP-glucose 4,6-dehydratase: rfbB (ABII15_31670).

Name of this pathway: Biosynthesis of vancomycin group antibiotics - Streptomyces tabacisoli
KEGG pathway stac01055
Class: Metabolism > Metabolism of terpenoids and polyketides
